A KEGG organism pathway
Organism: Treponema socranskii subsp. buccale (Prokaryotes > Bacteria > Spirochaetota > Treponema)
The steps and any description are KEGG's general ones. This genome's genes are matched to them by orthology.

Genes:
* secY (HRI97_02320): preprotein translocase subunit SecY [K03076]
* secE (HRI97_02860): preprotein translocase subunit SecE [K03073]
* secD (HRI97_08890): protein translocase subunit SecD [K03072]
* secF (HRI97_08885): protein translocase subunit SecF [K03074]
* yajC (HRI97_08895): preprotein translocase subunit YajC [K03210]
* yidC (HRI97_00080): membrane protein insertase YidC [K03217]
* secA (HRI97_07005): preprotein translocase subunit SecA [K03070; EC 7.4.2.8]
* ffh (HRI97_09560): signal recognition particle protein [K03106; EC 3.6.5.4]
* ftsY (HRI97_04310): signal recognition particle-docking protein FtsY [K03110]
* HRI97_08550: signal peptidase II [K03101; EC 3.4.23.36]

The pathway described above: Protein export - Treponema socranskii subsp. buccale
KEGG pathway tsk03060
Class: Genetic Information Processing > Folding, sorting and degradation
